RNA polymerase - Gemmatimonas groenlandica
KEGG pathway ggr03020
Organism: Gemmatimonas groenlandica (Prokaryotes > Bacteria > Gemmatimonadota > Gemmatimonas)
Genes are placed on KEGG's reference pathway by orthology. The organism may not use every step.
Only part of this genome's gene assignments is listed here.
Class: Genetic Information Processing > Transcription

Genes:
  rpoB (HKW67_10590): DNA-directed RNA polymerase subunit beta [K03043; EC 2.7.7.6]
  rpoC (HKW67_10585): DNA-directed RNA polymerase subunit beta' [K03046; EC 2.7.7.6]
